Purine metabolism in unclassified Sutterellaceae (metagenomic species pangenome msp_0937)
Subsystem of Gut microbiome atlas model msp_0937, a genome-scale metabolic model of unclassified Sutterellaceae (metagenomic species pangenome msp_0937). It holds 61 reactions.
The model file names no subsystems; reactions are grouped by the subsystem or pathway that their identifiers have in BiGG, VMH, KEGG or MetaCyc, so a group may be only a fragment of its pathway.

1. ATP phosphohydrolase (protein-secreting), EC 3.6.1.3, 3.6.1.5, 3.6.1.8, 3.6.1.15, 3.6.3.1, 3.6.3.2, 3.6.3.3, 3.6.3.4, 3.6.3.5, 3.6.3.6, 3.6.3.7, 3.6.3.8, 3.6.3.9, 3.6.3.10, 3.6.3.11, 3.6.3.12, 3.6.3.14, 3.6.3.15, 3.6.3.16, 3.6.3.17, 3.6.3.18, 3.6.3.19, 3.6.3.20, 3.6.3.21, 3.6.3.22, 3.6.3.23, 3.6.3.24, 3.6.3.25, 3.6.3.26, 3.6.3.27, 3.6.3.28, 3.6.3.29, 3.6.3.30, 3.6.3.31, 3.6.3.32, 3.6.3.33, 3.6.3.34, 3.6.3.35, 3.6.3.36, 3.6.3.37, 3.6.3.38, 3.6.3.39, 3.6.3.40, 3.6.3.41, 3.6.3.42, 3.6.3.43, 3.6.3.44, 3.6.3.46, 3.6.3.47, 3.6.3.48, 3.6.3.49, 3.6.3.50, 3.6.3.51, 3.6.3.52, 3.6.3.53, 3.6.4.1, 3.6.4.2, 3.6.4.3, 3.6.4.4, 3.6.4.5, 3.6.4.6, 3.6.4.7, 3.6.4.8, 3.6.4.9, 3.6.4.10, 3.6.4.11, 3.6.1.-
   H2O + ATP -> ADP + Phosphate + H+  (cytosol)

2. ATP pyrophosphohydrolase, EC 3.6.1.8
   H2O + ATP -> PPi + AMP  (cytosol)

3. ATP pyrophosphate-lyase (cyclizing), EC 4.6.1.1
   ATP -> PPi + cAMP  (cytosol)

4. P1,P4-Bis(5'-nucleosyl)-tetraphosphate nucleotidebisphosphohydrolase, EC 3.6.1.41
   H2O + AppppA -> 2 ADP  (cytosol)

5. ATP:AMP phosphotransferase, EC 2.7.4.3
   ATP + AMP <-> 2 ADP  (cytosol)

6. AMP phosphoribohydrolase, EC 3.2.2.4
   H2O + AMP <-> ribose-5-phosphate + Adenine  (cytosol)

7. AMP:pyrophosphate phosphoribosyltransferase, EC 2.4.2.7, 2.4.2.8
   PRPP + Adenine -> PPi + AMP  (cytosol)

8. Adenine aminohydrolase, EC 3.5.4.2
   H2O + H+ + Adenine -> NH3 + HYXN  (cytosol)

9. IMP:pyrophosphate phosphoribosyltransferase, EC 2.4.2.8
   PRPP + HYXN -> PPi + IMP  (cytosol)

10. Inosine 5'-monophosphate phosphohydrolase, EC 3.1.3.5, 3.1.3.5
   H2O + IMP -> Phosphate + H+ + Inosine  (cytosol)

11. IMP 1,2-hydrolase (decyclizing), EC 3.5.4.10
   H2O + IMP <-> FAICAR  (cytosol)

12. IMP:NAD+ oxidoreductase, EC 1.1.1.205
   H2O + NAD + IMP <-> NADH + H+ + XMP  (cytosol)

13. Xanthosine-5'-phosphate:ammonia ligase (AMP-forming), EC 6.3.4.1, 6.3.5.2
   ATP + NH3 + XMP <-> PPi + AMP + H+ + GMP  (cytosol)

14. ATP:(d)GMP phosphotransferase, EC 2.7.4.8
   ATP + GMP <-> ADP + GDP  (cytosol)

15. NADH:guanosine-5'-phosphate oxidoreductase(deaminating), EC 1.6.6.8, 1.7.1.7
   NADPH + 2 H+ + GMP -> NADP + NH3 + IMP  (cytosol)

16. IMP:L-aspartate ligase (GDP-forming), EC 6.3.4.4
   GTP + L-Aspartate + IMP <-> Phosphate + GDP + 2 H+ + Adenylosuccinate  (cytosol)

17. N6-(1,2-Dicarboxyethyl)AMP AMP-lyase, EC 4.3.2.2
   Adenylosuccinate <-> AMP + Fumarate  (cytosol)

18. 1-(5'-Phosphoribosyl)-5-amino-4-(N-succinocarboxamide)-imidazole, EC 4.3.2.2
   SAICAR <-> Fumarate + AICAR  (cytosol)

19. 10-Formyltetrahydrofolate:5'-phosphoribosyl-5-amino-4-, EC 2.1.2.3
   10-Formyltetrahydrofolate + AICAR -> Tetrahydrofolate + FAICAR  (cytosol)

20. Guanosine 5'-monophosphate phosphohydrolase, EC 3.1.3.5, 3.1.3.5
   H2O + GMP -> Phosphate + H+ + Guanosine  (cytosol)

21. guanosine:orthophosphate ribosyltransferase, EC 2.4.2.1, 2.4.2.15
   Phosphate + H+ + Guanosine <-> Guanine + Ribose 1-phosphate  (cytosol)

22. GMP:pyrophosphate phosphoribosyltransferase, EC 2.4.2.7, 2.4.2.8, 2.4.2.22
   PRPP + Guanine -> PPi + GMP  (cytosol)

23. Guanine aminohydrolase, EC 3.5.4.3
   H2O + H+ + Guanine -> NH3 + XAN  (cytosol)

24. XMP:pyrophosphate phosphoribosyltransferase, EC 2.4.2.22, 2.4.2.8
   PRPP + XAN -> PPi + XMP  (cytosol)

25. Xanthosine-5'-phosphate:L-glutamine amido-ligase (AMP-forming), EC 6.3.5.2
   H2O + ATP + L-Glutamine + XMP -> PPi + AMP + L-Glutamate + H+ + GMP  (cytosol)

26. Xanthosine 5'-phosphate phosphohydrolase, EC 3.1.3.5, 3.1.3.5
   H2O + XMP -> Phosphate + H+ + Xanthosine  (cytosol)

27. Deoxyguanosine:orthophosphate ribosyltransferase, EC 2.4.2.1, 2.4.2.4
   Phosphate + H+ + Deoxyguanosine <-> Guanine + deoxyribose-1-phosphate  (cytosol)

28. Adenosine 5'-monophosphate phosphohydrolase, EC 3.1.3.5, 3.1.3.5
   H2O + AMP -> Phosphate + H+ + Adenosine  (cytosol)

29. ATP:adenosine 5'-phosphotransferase, EC 2.7.1.20, 2.7.1.74
   ATP + Adenosine -> ADP + AMP  (cytosol)

30. P1,P3-Bis(5'-adenosyl) triphosphate adenylohydrolase, EC 3.6.1.29
   H2O + ApppA -> ADP + AMP  (cytosol)

31. ATP:nucleoside-diphosphate phosphatransferase, EC 2.7.4.6
   ATP + GDP <-> ADP + GTP  (cytosol)

32. ATP:nucleoside-diphosphate phosphatransferase, EC 2.7.4.6
   ATP + NDP <-> ADP + NTP  (cytosol)

33. Guanosine 5'-triphosphate pyrophosphohydrolase, EC 3.6.1.8, 3.6.1.19
   H2O + GTP -> PPi + GMP  (cytosol)

34. ATP:GTP 3'-pyrophosphotransferase, EC 2.7.6.5
   ATP + GTP -> AMP + Guanosine 5'-triphosphate,3'-diphosphate  (cytosol)

35. Guanosine 3'-diphosphate 5'-triphosphate 5'-phosphohydrolase, EC 3.6.1.11, 3.6.1.40
   H2O + Guanosine 5'-triphosphate,3'-diphosphate -> Phosphate + H+ + Guanosine 3',5'-bis(diphosphate)  (cytosol)

36. Guanosine-3',5'-bis(diphosphate) 3'-pyrophosphohydrolase, EC 3.1.7.2
   H2O + Guanosine 3',5'-bis(diphosphate) -> PPi + GDP  (cytosol)

37. GTP:pyruvate O2-phosphotransferase, EC 2.7.1.40
   GDP + Phosphoenolpyruvate -> Pyruvate + GTP  (cytosol)

38. GTP pyrophosphate-lyase (cyclizing), EC 4.6.1.1, 4.6.1.2
   GTP -> PPi + cGMP  (cytosol)

39. 3'-Phosphoadenylylsulfate nucleotidohydrolase, EC 3.6.1.9, 3.6.2.2
   H2O + 3-phosphoadenylylsulfate -> Adenosine 3-5-bisphosphate + Sulfate + H+  (cytosol)

40. ATP:nucleoside-diphosphate phosphatransferase, EC 2.7.4.6
   ATP + IDP <-> ADP + ITP  (cytosol)

41. Inosine 5'-triphosphate pyrophosphohydrolase, EC 3.6.1.8, 3.6.1.19
   H2O + ITP -> PPi + IMP  (cytosol)

42. ADPribose ribophosphohydrolase, EC 3.6.1.13
   H2O + ADPribose -> AMP + ribose-5-phosphate  (cytosol)

43. 5-Phosphoribosylamine:pyrophosphate phosphoribosyltransferase, EC 2.4.2.14
   H2O + L-Glutamine + PRPP -> PPi + L-Glutamate + 5-Phosphoribosylamine  (cytosol)

44. 5-Phospho-D-ribosylamine:glycine ligase (ADP-forming), EC 6.3.4.13
   ATP + Glycine + 5-Phosphoribosylamine -> ADP + Phosphate + H+ + GAR  (cytosol)

45. 10-Formyltetrahydrofolate:5'-phosphoribosylglycinamide, EC 2.1.2.2
   10-Formyltetrahydrofolate + GAR -> H+ + Tetrahydrofolate + N-Formyl-GAR  (cytosol)

46. 5'-Phosphoribosylformylglycinamide:L-glutamine amido-ligase, EC 6.3.5.3
   H2O + ATP + L-Glutamine + N-Formyl-GAR -> ADP + Phosphate + L-Glutamate + H+ + 5'-Phosphoribosylformylglycinamidine  (cytosol)

47. 2-(Formamido)-N1-(5-phosphoribosyl)acetamidine cyclo-ligase, EC 6.3.3.1
   ATP + 5'-Phosphoribosylformylglycinamidine <-> ADP + Phosphate + H+ + AIR  (cytosol)

48. 5-amino-1-(5-phospho-D-ribosyl)imidazole:carbon-dioxide ligase, EC 6.3.4.18
   ATP + H2CO3 + AIR -> ADP + Phosphate + 2 H+ + 5-phosphoribosyl-5-carboxyaminoimidazole  (cytosol)

49. XTP pyrophosphohydrolase, EC 3.6.1.19
   H2O + XTP -> PPi + XMP  (cytosol)

50. ATP:nucleoside-diphosphate phosphatransferase, EC 2.7.4.6
   ATP + dIDP <-> ADP + dITP  (cytosol)

51. 2'-Deoxyinosine-5'-triphosphate pyrophosphohydrolase, EC 3.6.1.19
   H2O + dITP -> PPi + dIMP  (cytosol)

52. 1-(5-Phosphoribosyl)-5-amino-4-carboxyimidazole:L-aspartate ligase, EC 6.3.2.6
   ATP + L-Aspartate + 5'-Phosphoribosyl-4-carboxy-5-aminoimidazole -> ADP + Phosphate + 2 H+ + SAICAR  (cytosol)

53. 5-carboxyamino-1-(5-phospho-D-ribosyl)imidazole carboxymutase, EC 5.4.99.18
   5'-Phosphoribosyl-4-carboxy-5-aminoimidazole -> H+ + 5-phosphoribosyl-5-carboxyaminoimidazole  (cytosol)

54. Ribonucleotide reductase: GDP, EC 1.17.4.1
   GDP + trdrd -> H2O + dGDP + trdox  (cytosol)

55. ATP:nucleoside-diphosphate phosphatransferase, EC 2.7.4.6
   ATP + dGDP <-> ADP + dGTP  (cytosol)

56. 2'-Deoxyguanosine 5'-triphosphate pyrophosphohydrolase, EC 3.6.1.19
   H2O + dGTP -> PPi + dGMP  (cytosol)

57. 2'-Deoxyguanosine 5'-monophosphate phosphohydrolase, EC 3.1.3.5, 3.1.3.5
   H2O + dGMP -> Phosphate + H+ + Deoxyguanosine  (cytosol)

58. dGTP triphosphohydrolase, EC 3.1.5.1
   H+ + Deoxyguanosine + Triphosphate -> H2O + dGTP  (cytosol)

59. ATP:(d)GMP phosphotransferase, EC 2.7.4.12, 2.7.4.8
   ATP + dGMP <-> ADP + dGDP  (cytosol)

60. dATP:pyruvate O2-phosphotransferase, EC 2.7.1.40
   Phosphoenolpyruvate + dGDP -> Pyruvate + dGTP  (cytosol)

61. Ribonucleotide reductase: GTP, EC 1.17.4.2
   GTP + trdrd -> H2O + dGTP + trdox  (cytosol)